Organism: Acidiplasma cupricumulans. Proteins placed by automatic annotation (unreviewed entries).

Sub-pathway: sirohydrochlorin from precorrin-2
Step 1 of 1: precorrin-2 dehydrogenase (EC 1.3.1.76). Genes: AOG55_08020 (A0A0Q0XJF2)
  precorrin-2 + NAD(+) = sirohydrochlorin + NADH + 2 H(+) [RHEA:15613]

Pathway: siroheme biosynthesis (porphyrin-containing compound metabolism) in Acidiplasma cupricumulans.
